Pyridoxine 5'-phosphate biosynthesis in Helicobacter enhydrae

Class: Cofactor biosynthesis. Proteins placed by automatic annotation (unreviewed entries).

Sub-pathway: pyridoxine 5'-phosphate from D-erythrose 4-phosphate
Step 4 of 5: 4-hydroxythreonine-4-phosphate dehydrogenase (EC 1.1.1.262). Genes: pdxA (BBW65_03185, A0A1B1U531)
  4-(phosphooxy)-L-threonine + NAD(+) = 3-amino-2-oxopropyl phosphate + CO2 + NADH [RHEA:32275]
Step 5 of 5: pyridoxine 5'-phosphate synthase (EC 2.6.99.2). Genes: pdxJ (BBW65_03180, A0A1B1U5A1)
  3-amino-2-oxopropyl phosphate + 1-deoxy-D-xylulose 5-phosphate = pyridoxine 5'-phosphate + phosphate + 2 H2O + H(+) [RHEA:15265]
